IMP biosynthesis via de novo pathway in Enemella dayhoffiae

Class: Purine metabolism. Proteins placed by automatic annotation (unreviewed entries).

Sub-pathway: IMP from 5-formamido-1-(5-phospho-D-ribosyl)imidazole-4-carboxamide
Step 1 of 1: IMP cyclohydrolase (EC 3.5.4.10); phosphoribosylaminoimidazolecarboxamide formyltransferase (EC 2.1.2.3). Genes: purH (CGZ93_05675, A0A255H986)
  IMP + H2O = 5-formamido-1-(5-phospho-D-ribosyl)imidazole-4-carboxamide [RHEA:18445]
  (6R)-10-formyltetrahydrofolate + 5-amino-1-(5-phospho-beta-D-ribosyl)imidazole-4-carboxamide = 5-formamido-1-(5-phospho-D-ribosyl)imidazole-4-carboxamide + (6S)-5,6,7,8-tetrahydrofolate [RHEA:22192]

Sub-pathway: N(1)-(5-phospho-D-ribosyl)glycinamide from 5-phospho-alpha-D-ribose 1-diphosphate
Step 1 of 2: amidophosphoribosyltransferase (EC 2.4.2.14). Genes: purF (CGZ93_06060, A0A255H7B5)
  5-phospho-beta-D-ribosylamine + L-glutamate + diphosphate = 5-phospho-alpha-D-ribose 1-diphosphate + L-glutamine + H2O [RHEA:14905]
Step 2 of 2: phosphoribosylamine--glycine ligase (EC 6.3.4.13). Genes: purD (CGZ93_05960, A0A255H7G2)
  5-phospho-beta-D-ribosylamine + glycine + ATP = N(1)-(5-phospho-beta-D-ribosyl)glycinamide + ADP + phosphate + H(+) [RHEA:17453]

Sub-pathway: N(2)-formyl-N(1)-(5-phospho-D-ribosyl)glycinamide from N(1)-(5-phospho-D-ribosyl)glycinamide (10-formyl THF route)
Step 1 of 1: phosphoribosylglycinamide formyltransferase 1 (EC 2.1.2.2). Genes: purN (CGZ93_05670, A0A255H8R3)
  N(1)-(5-phospho-beta-D-ribosyl)glycinamide + (6R)-10-formyltetrahydrofolate = N(2)-formyl-N(1)-(5-phospho-beta-D-ribosyl)glycinamide + (6S)-5,6,7,8-tetrahydrofolate + H(+) [RHEA:15053]

Sub-pathway: 5-amino-1-(5-phospho-D-ribosyl)imidazole from N(2)-formyl-N(1)-(5-phospho-D-ribosyl)glycinamide
Step 1 of 2: phosphoribosylformylglycinamidine synthase (EC 6.3.5.3). Genes: purS (CGZ93_05995, A0A255H7E0), purL (CGZ93_06010, A0A255H7M2)
  N(2)-formyl-N(1)-(5-phospho-beta-D-ribosyl)glycinamide + L-glutamine + ATP + H2O = 2-formamido-N(1)-(5-O-phospho-beta-D-ribosyl)acetamidine + L-glutamate + ADP + phosphate + H(+) [RHEA:17129]
Step 1 of 2: phosphoribosylformylglycinamidine synthase (EC 6.3.5.3); glutaminase (EC 3.5.1.2). Genes: purQ (CGZ93_06000, A0A255H735)
  N(2)-formyl-N(1)-(5-phospho-beta-D-ribosyl)glycinamide + L-glutamine + ATP + H2O = 2-formamido-N(1)-(5-O-phospho-beta-D-ribosyl)acetamidine + L-glutamate + ADP + phosphate + H(+) [RHEA:17129]
  L-glutamine + H2O = L-glutamate + NH4(+) [RHEA:15889]
Step 2 of 2: phosphoribosylformylglycinamidine cyclo-ligase (EC 6.3.3.1). Genes: purM (CGZ93_06065, A0A255H7M3)
  2-formamido-N(1)-(5-O-phospho-beta-D-ribosyl)acetamidine + ATP = 5-amino-1-(5-phospho-beta-D-ribosyl)imidazole + ADP + phosphate + H(+) [RHEA:23032]

Sub-pathway: 5-amino-1-(5-phospho-D-ribosyl)imidazole-4-carboxylate from 5-amino-1-(5-phospho-D-ribosyl)imidazole (N5-CAIR route)
Step 1 of 2: 5-(carboxyamino)imidazole ribonucleotide synthase (EC 6.3.4.18). Genes: purK (CGZ93_11285, A0A255GZF1)
  5-amino-1-(5-phospho-beta-D-ribosyl)imidazole + hydrogencarbonate + ATP = 5-carboxyamino-1-(5-phospho-D-ribosyl)imidazole + ADP + phosphate + 2 H(+) [RHEA:19317]
Step 2 of 2: 5-(carboxyamino)imidazole ribonucleotide mutase (EC 5.4.99.18). Genes: purE (CGZ93_11290, A0A255GZ02)
  5-carboxyamino-1-(5-phospho-D-ribosyl)imidazole + H(+) = 5-amino-1-(5-phospho-D-ribosyl)imidazole-4-carboxylate [RHEA:13193]

Sub-pathway: 5-amino-1-(5-phospho-D-ribosyl)imidazole-4-carboxamide from 5-amino-1-(5-phospho-D-ribosyl)imidazole-4-carboxylate
Step 1 of 2: phosphoribosylaminoimidazolesuccinocarboxamide synthase (EC 6.3.2.6). Genes: purC (CGZ93_05980, A0A255H747)
  5-amino-1-(5-phospho-D-ribosyl)imidazole-4-carboxylate + L-aspartate + ATP = (2S)-2-[5-amino-1-(5-phospho-beta-D-ribosyl)imidazole-4-carboxamido]succinate + ADP + phosphate + 2 H(+) [RHEA:22628]
Step 2 of 2: adenylosuccinate lyase (EC 4.3.2.2). Genes: CGZ93_05965 (A0A255HA91)
  (2S)-2-[5-amino-1-(5-phospho-beta-D-ribosyl)imidazole-4-carboxamido]succinate = 5-amino-1-(5-phospho-beta-D-ribosyl)imidazole-4-carboxamide + fumarate [RHEA:23920]
  N(6)-(1,2-dicarboxyethyl)-AMP = fumarate + AMP [RHEA:16853]

Sub-pathway: formate from 10-formyl-5,6,7,8-tetrahydrofolate
Step 1 of 1: formyltetrahydrofolate deformylase (EC 3.5.1.10). Genes: purU (CGZ93_15870, A0A255GTY8)
  (6R)-10-formyltetrahydrofolate + H2O = (6S)-5,6,7,8-tetrahydrofolate + formate + H(+) [RHEA:19833]
